Organism: Ananas comosus
Source: MapMan bin assignment (PLAZA 5.0)

Genes assigned to this bin (4):
Aco007461, Aco027632, LOC109708989, LOC109720387

MapMan bin: Cellular respiration > glycolysis > cytosolic glycolysis > phosphoglycerate kinase
Identifier: 2.1.1.5
Parent bin: Cellular respiration > glycolysis > cytosolic glycolysis
